Secondary metabolism > terpenoids > mevalonate pathway > mevalonate kinase
Oryza sativa ssp. japonica, MapMan bin assignment (PLAZA 5.0)

Identifier: 9.1.1.4
Parent bin: Secondary metabolism > terpenoids > mevalonate pathway

Genes assigned to this bin (1):
- LOC4348331 (mevalonate kinase)
